Organism: Acidaminobacter hydrogenoformans DSM 2784. Proteins placed by automatic annotation (unreviewed entries).

Member: UDP-glucose 4-epimerase (EC 5.1.3.2). Genes: SAMN03080599_01061 (A0A1G5RVM2)
  UDP-alpha-D-glucose = UDP-alpha-D-galactose [RHEA:22168]

Pathway: galactose metabolism (carbohydrate metabolism) in Acidaminobacter hydrogenoformans DSM 2784.
